# Pentose phosphate pathway - Marinilactibacillus sp. 15R
KEGG pathway marr00030
Organism: Marinilactibacillus sp. 15R (Prokaryotes > Bacteria > Bacilli > Marinilactibacillus)
The steps and any description are KEGG's general ones. This genome's genes are matched to them by orthology.
Class: Metabolism > Carbohydrate metabolism

The pentose phosphate pathway is a process of glucose turnover that produces NADPH as reducing equivalents and pentoses as essential parts of nucleotides. There are two different phases in the pathway. One is irreversible oxidative phase in which glucose-6P is converted to ribulose-5P by oxidative decarboxylation, and NADPH is generated. The other is reversible non-oxidative phase in which phosphorylated sugars are interconverted to generate xylulose-5P, ribulose-5P, and ribose-5P. Phosphoribosyl pyrophosphate (PRPP) formed from ribose-5P is an activated compound used in the biosynthesis of histidine and purine/pyrimidine nucleotides. This pathway map also shows the Entner-Doudoroff pathway where 6-P-gluconate is dehydrated and then cleaved into pyruvate and glyceraldehyde-3P.

Pentose phosphate pathway (Pentose phosphate cycle) (module M00004, complete in this genome):
1. beta-D-Glucose 6-phosphate => D-Glucono-1,5-lactone 6-phosphate. beta-D-Glucose 6-phosphate + NADP+ <=> D-Glucono-1,5-lactone 6-phosphate + NADPH + H+ (R02736, EC 1.1.1.363, 1.1.1.49). Catalysed by glucose-6-phosphate 1-dehydrogenase: BKP56_10070. Alternatively: beta-D-Glucose 6-phosphate + NAD+ <=> D-Glucono-1,5-lactone 6-phosphate + NADH + H+ (R10907, EC 1.1.1.363). Catalysed by glucose-6-phosphate 1-dehydrogenase: BKP56_10070.
2. D-Glucono-1,5-lactone 6-phosphate => 6-Phospho-D-gluconate. D-Glucono-1,5-lactone 6-phosphate + H2O <=> 6-Phospho-D-gluconate (R02035, EC 3.1.1.31). Catalysed by 6-phosphogluconolactonase: BKP56_06140.
3. 6-Phospho-D-gluconate => D-Ribulose 5-phosphate. 6-Phospho-D-gluconate + NADP+ <=> D-Ribulose 5-phosphate + CO2 + NADPH + H+ (R01528, EC 1.1.1.44). Catalysed by 6-phosphogluconate dehydrogenase: BKP56_04080, BKP56_04240, BKP56_12080. Alternatively: 6-Phospho-D-gluconate + NAD+ <=> D-Ribulose 5-phosphate + CO2 + NADH + H+ (R10221, EC 1.1.1.343). Catalysed by 6-phosphogluconate dehydrogenase: BKP56_04080, BKP56_04240, BKP56_12080.
4. D-Ribulose 5-phosphate <=> D-Xylulose 5-phosphate (R01529, EC 5.1.3.1). Catalysed by ribulose-phosphate 3-epimerase: BKP56_08365, BKP56_10655.
5. From the product of step 3: D-Ribulose 5-phosphate <=> D-Ribose 5-phosphate. D-Ribose 5-phosphate <=> D-Ribulose 5-phosphate (R01056, EC 5.3.1.6). Catalysed by ribose 5-phosphate isomerase A: BKP56_05285; ribose 5-phosphate isomerase B: BKP56_10665, BKP56_11330.
6. D-Ribose 5-phosphate + D-Xylulose 5-phosphate <=> Sedoheptulose 7-phosphate + D-Glyceraldehyde 3-phosphate. Sedoheptulose 7-phosphate + D-Glyceraldehyde 3-phosphate <=> D-Ribose 5-phosphate + D-Xylulose 5-phosphate (R01641, EC 2.2.1.1). Catalysed by transketolase: BKP56_08785, BKP56_10660, BKP56_11285.
7. Sedoheptulose 7-phosphate + D-Glyceraldehyde 3-phosphate <=> D-Erythrose 4-phosphate + D-Fructose 6-phosphate (R08575, EC 2.2.1.2). Catalysed by transaldolase: BKP56_11325, BKP56_12735.
8. D-Erythrose 4-phosphate + D-Xylulose 5-phosphate <=> D-Fructose 6-phosphate + D-Glyceraldehyde 3-phosphate. D-Fructose 6-phosphate + D-Glyceraldehyde 3-phosphate <=> D-Erythrose 4-phosphate + D-Xylulose 5-phosphate (R01067, EC 2.2.1.1). Catalysed by transketolase: BKP56_08785, BKP56_10660, BKP56_11285.
9. D-Fructose 6-phosphate <=> alpha-D-Glucose 6-phosphate. alpha-D-Glucose 6-phosphate <=> D-Fructose 6-phosphate (R13199, EC 5.3.1.9). Catalysed by glucose-6-phosphate isomerase: pgi (BKP56_06680).
10. alpha-D-Glucose 6-phosphate <=> beta-D-Glucose 6-phosphate (R02739, EC 5.3.1.9). Catalysed by glucose-6-phosphate isomerase: pgi.

Further reactions:
* D-Fructose 6-phosphate => D-Fructose 1,6-bisphosphate. ATP + D-Fructose 6-phosphate <=> ADP + D-Fructose 1,6-bisphosphate (R00756, EC 2.7.1.11). Catalysed by 6-phosphofructokinase 1: BKP56_08475.
* D-Fructose 1,6-bisphosphate <=> D-Glyceraldehyde 3-phosphate. D-Fructose 1,6-bisphosphate <=> Glycerone phosphate + D-Glyceraldehyde 3-phosphate (R01068, EC 4.1.2.13). Catalysed by fructose-bisphosphate aldolase, class I: BKP56_04060, BKP56_12960.
* 2-Dehydro-3-deoxy-6-phospho-D-gluconate <=> D-Glyceraldehyde 3-phosphate + Pyruvate (R05605, EC 4.1.2.14). Catalysed by 2-dehydro-3-deoxyphosphogluconate aldolase / (4S)-4-hydroxy-2-oxoglutarate aldolase: BKP56_00880, BKP56_11365.
* D-Ribose 5-phosphate <=> 5-Phospho-alpha-D-ribose 1-diphosphate. ATP + D-Ribose 5-phosphate <=> AMP + 5-Phospho-alpha-D-ribose 1-diphosphate (R01049, EC 2.7.6.1). Catalysed by ribose-phosphate pyrophosphokinase: BKP56_00690.
* 2-Dehydro-3-deoxy-D-gluconate => 2-Dehydro-3-deoxy-6-phospho-D-gluconate. ATP + 2-Dehydro-3-deoxy-D-gluconate <=> ADP + 2-Dehydro-3-deoxy-6-phospho-D-gluconate (R01541, EC 2.7.1.45). Catalysed by 2-dehydro-3-deoxygluconokinase: BKP56_00875.
* D-Xylulose 5-phosphate => D-Glyceraldehyde 3-phosphate. D-Xylulose 5-phosphate + Orthophosphate <=> Acetyl phosphate + D-Glyceraldehyde 3-phosphate + H2O (R01621, EC 4.1.2.9). Catalysed by xylulose-5-phosphate/fructose-6-phosphate phosphoketolase: BKP56_03900.
* D-Fructose 1,6-bisphosphate => D-Fructose 6-phosphate. D-Fructose 1,6-bisphosphate + H2O <=> D-Fructose 6-phosphate + Orthophosphate (R00762, EC 3.1.3.11). Catalysed by fructose-1,6-bisphosphatase III: BKP56_00885.
* alpha-D-Glucose 6-phosphate <=> beta-D-Fructose 6-phosphate (R02740, EC 5.3.1.9). Catalysed by glucose-6-phosphate isomerase: pgi.
* D-Gluconic acid => 6-Phospho-D-gluconate. ATP + D-Gluconic acid <=> ADP + 6-Phospho-D-gluconate (R01737, EC 2.7.1.12). Catalysed by gluconokinase: BKP56_04245.
* D-Ribose <=> D-Ribose 5-phosphate. ATP + D-Ribose <=> ADP + D-Ribose 5-phosphate (R01051, EC 2.7.1.15). Catalysed by ribokinase: BKP56_00170.
* alpha-D-Ribose 1-phosphate <=> D-Ribose 5-phosphate (R01057, EC 5.4.2.2, 5.4.2.7). Catalysed by phosphoglucomutase: BKP56_05845; phosphopentomutase: BKP56_08500.
* beta-D-Glucose <=> D-Glucono-1,5-lactone. beta-D-Glucose + NAD+ <=> D-Glucono-1,5-lactone + NADH + H+ (R01520, EC 1.1.1.47). Catalysed by glucose 1-dehydrogenase: BKP56_10745.
* beta-D-Glucose <=> D-Glucono-1,5-lactone. beta-D-Glucose + NADP+ <=> D-Glucono-1,5-lactone + NADPH + H+ (R01521, EC 1.1.1.47). Catalysed by glucose 1-dehydrogenase: BKP56_10745.
* 2-Deoxy-D-ribose 1-phosphate <=> 2-Deoxy-D-ribose 5-phosphate (R02749, EC 5.4.2.7). Catalysed by phosphopentomutase: BKP56_08500.
* 2-Deoxy-D-ribose 5-phosphate <=> D-Glyceraldehyde 3-phosphate. 2-Deoxy-D-ribose 5-phosphate <=> D-Glyceraldehyde 3-phosphate + Acetaldehyde (R01066, EC 4.1.2.4). Catalysed by deoxyribose-phosphate aldolase: BKP56_03715, BKP56_08945.
* Deoxyribose <=> 2-Deoxy-D-ribose 5-phosphate. 2-Deoxy-D-ribose 5-phosphate + ADP <=> Deoxyribose + ATP (R02750, EC 2.7.1.15). Catalysed by ribokinase: BKP56_00170.
* 2-Amino-2-deoxy-D-gluconate => D-Glucosaminate-6-phosphate. 2-Amino-2-deoxy-D-gluconate + Protein N(pi)-phospho-L-histidine <=> D-Glucosaminate-6-phosphate + Protein histidine (R10407, EC 2.7.1.203). Catalysed by D-glucosaminate PTS system EIIB component: BKP56_11400; D-glucosaminate PTS system EIIC component: BKP56_04095, BKP56_11395; D-glucosaminate PTS system EIID component: BKP56_04100, BKP56_11390.

Modules complete in this genome:
* Pentose phosphate pathway (Pentose phosphate cycle) (M00004)
* PRPP biosynthesis, ribose-5P => PRPP (M00005)
* Pentose phosphate pathway, oxidative phase, glucose-6P => ribulose-5P (M00006)
* Pentose phosphate pathway, non-oxidative phase, fructose-6P => ribose-5P (M00007)
